Organism: Gossypium hirsutum
Source: MapMan bin assignment (PLAZA 5.0)

Genes assigned to this bin (6):
Gohir.A01G113500, Gohir.A05G258000, Gohir.A10G207300, Gohir.D01G101300, Gohir.D05G259400, Gohir.D10G215400

MapMan bin: RNA biosynthesis > RNA polymerase II-dependent transcription > transcription initiation > TFIIf basal transcription factor heterodimer > subunit beta
Identifier: 15.3.3.4.2
Parent bin: RNA biosynthesis > RNA polymerase II-dependent transcription > transcription initiation > TFIIf basal transcription factor heterodimer
